Target: COL7A1
Organism: Homo sapiens
Evidence: text mining, prediction, high-throughput screens or automatic expansion of pathway diagrams; not curated as such by hand
Identifier: Q02388
Protein name: Collagen alpha-1(VII) chain

Text-mined or predicted regulation:
Transcription factors without a cited paper, each regulates transcription of COL7A1: E2F1, ESR1, HNF4A [PAZAR, DoRothEA confidence D]; FOS [JASPAR, PAZAR, DoRothEA confidence C]; SREBF2 [ReMap, DoRothEA confidence D]; TFAP2A [ENCODE-proximal]; TFAP2C [ARACNe-GTEx, ENCODE-proximal, PAZAR, DoRothEA confidence D]